(R,R)-butane-2,3-diol biosynthesis in Aliirhizobium cellulosilyticum

Class: Polyol metabolism. Proteins placed by automatic annotation (unreviewed entries).

Sub-pathway: (R,R)-butane-2,3-diol from pyruvate
Step 2 of 3: acetolactate decarboxylase (EC 4.1.1.5). Genes: GGE31_002845 (A0A7W6S907)
  (2S)-2-acetolactate + H(+) = (R)-acetoin + CO2 [RHEA:21580]
